One subsystem of EMBL GEMs Nitrosococcus oceani ATCC 19707, a genome-scale metabolic model of Nitrosococcus oceani ATCC 19707: 54 reactions and 4 genes.
The model file names no subsystems; reactions are grouped by the subsystem or pathway that their identifiers have in BiGG, VMH, KEGG or MetaCyc, so a group may be only a fragment of its pathway.

1. Acetate transport via diffusion (extracellular to periplasm)
   Acetate [extracellular space] <=> Acetate [periplasm]
   Genes: WP_002810031.1 or WP_011330993.1

2. D-alanyl-D-alanine (DalaDala) transport via diffusion (extracellular to periplasm)
   D-Alanyl-D-alanine [extracellular space] <=> D-Alanyl-D-alanine [periplasm]

3. L-aspartate transport via diffusion (extracellular to periplasm)
   L-Aspartate [extracellular space] <=> L-Aspartate [periplasm]

4. Butanesulfonate transport via diffusion (extracellular to periplasm)
   Butanesulfonate [extracellular space] <=> Butanesulfonate [periplasm]
   Genes: WP_002810031.1 or WP_011330993.1

5. Butyrate transport via diffusion (extracellular to periplasm)
   Butyrate (n-C4:0) [extracellular space] <=> Butyrate (n-C4:0) [periplasm]
   Genes: WP_002810031.1 or WP_011330993.1

6. Calcium (Ca+2) transport via diffusion (extracellular to periplasm), EC 3.6.3.8
   Calcium [extracellular space] <=> Calcium [periplasm]
   Genes: WP_002810031.1 or WP_011330993.1

7. Cadmium (Cd+2) transport via diffusion (extracellular to periplasm)
   Cadmium [extracellular space] <=> Cadmium [periplasm]
   Genes: WP_002810031.1 or WP_011330993.1

8. Choline transport via diffusion (extracellular to periplasm)
   Choline [extracellular space] <=> Choline [periplasm]

9. Chloride (Cl-1) transport via diffusion (extracellular to periplasm)
   Chloride [extracellular space] <=> Chloride [periplasm]
   Genes: WP_002810031.1 or WP_011330993.1

10. CO2 transport via diffusion (extracellular to periplasm)
   CO2 [extracellular space] <=> CO2 [periplasm]
   Genes: WP_002810031.1 or WP_011330993.1

11. Cobalt (Co+2) transport via diffusion (extracellular to periplasm)
   Co2+ [extracellular space] <=> Co2+ [periplasm]
   Genes: WP_002810031.1 or WP_011330993.1

12. Copper (Cu+2) transport via diffusion (extracellular to periplasm)
   Cu2+ [extracellular space] <=> Cu2+ [periplasm]
   Genes: WP_002810031.1 or WP_011330993.1

13. Copper (Cu+1) transport via diffusion (extracellular to periplasm)
   Cu+ [extracellular space] <=> Cu+ [periplasm]
   Genes: WP_002810031.1 or WP_011330993.1

14. D-Alanine transport via diffusion (extracellular to periplasm)
   D-Alanine [extracellular space] <=> D-Alanine [periplasm]

15. Ethanol transport via diffusion (extracellular to periplasm)
   Ethanol [extracellular space] <=> Ethanol [periplasm]
   Genes: WP_002810031.1 or WP_011330993.1

16. Iron (II) transport via diffusion (extracellular to periplasm)
   Fe2+ [extracellular space] <=> Fe2+ [periplasm]
   Genes: WP_002810031.1 or WP_011330993.1

17. Iron (III) transport via diffusion (extracellular to periplasm)
   Fe3+ [extracellular space] <=> Fe3+ [periplasm]
   Genes: WP_002810031.1 or WP_011330993.1

18. Formate transport via diffusion (extracellular to periplasm)
   Formate [extracellular space] <=> Formate [periplasm]
   Genes: WP_002810031.1 or WP_011330993.1

19. Glycero-3-phosphoethanolamine transport via diffusion (extracellular to periplasm)
   Sn-Glycero-3-phosphoethanolamine [extracellular space] <=> Sn-Glycero-3-phosphoethanolamine [periplasm]

20. D-gluconate transport via diffusion (extracellular to periplasm)
   D-Gluconate [extracellular space] <=> D-Gluconate [periplasm]

21. Glucose transport via diffusion (extracellular to periplasm)
   D-Glucose [extracellular space] <=> D-Glucose [periplasm]

22. D-glucuronat transport via diffusion (extracellular to periplasm)
   D-Glucuronate [extracellular space] <=> D-Glucuronate [periplasm]
   Genes: WP_002810031.1 or WP_011330993.1

23. Glycine betaine transport via diffusion (extracellular to periplasm)
   Glycine betaine [extracellular space] <=> Glycine betaine [periplasm]

24. Glycerol-3-phosphate transport via diffusion (extracellular to periplasm)
   Glycerol 3-phosphate [extracellular space] <=> Glycerol 3-phosphate [periplasm]

25. Glycerol transport via diffusion (extracellular to periplasm)
   Glycerol [extracellular space] <=> Glycerol [periplasm]
   Genes: WP_002810031.1 or WP_011330993.1

26. Glutathione transport via diffusion (extracellular to periplasm)
   Reduced glutathione [extracellular space] <=> Reduced glutathione [periplasm]

27. H2O transport via diffusion (extracellular to periplasm)
   H2O [extracellular space] <=> H2O [periplasm]
   Genes: WP_002810031.1 or WP_002810821.1 or WP_011330993.1 (can also be spontaneous)

28. H2s transport via diffusion (extracellular to periplasm)
   Hydrogen sulfide [extracellular space] <=> Hydrogen sulfide [periplasm]

29. Hydrogen transport via diffusion (extracellular to periplasm)
   H2 [extracellular space] <=> H2 [periplasm]
   Genes: WP_002810031.1 or WP_011330993.1

30. Proton transport via diffusion (extracellular to periplasm)
   H+ [extracellular space] <=> H+ [periplasm]
   Genes: WP_002810031.1 or WP_011330993.1

31. Hypoxanthine transport via diffusion (extracellular to periplasm)
   Hypoxanthine [extracellular space] <=> Hypoxanthine [periplasm]
   Genes: WP_002810031.1 or WP_011330993.1

32. L-isoleucine transport via diffusion (extracellular to periplasm)
   L-Isoleucine [extracellular space] <=> L-Isoleucine [periplasm]
   Genes: WP_002810031.1 or WP_011330993.1

33. Potassium transport via diffusion (extracellular to periplasm)
   Potassium [extracellular space] <=> Potassium [periplasm]
   Genes: WP_002810031.1 or WP_011330993.1

34. L-leucine transport via diffusion (extracellular to periplasm)
   L-Leucine [extracellular space] <=> L-Leucine [periplasm]
   Genes: WP_002810031.1 or WP_011330993.1

35. Methanol transport via diffusion (extracellular to periplasm)
   Methanol [extracellular space] <=> Methanol [periplasm]
   Genes: WP_002810031.1 or WP_011330993.1

36. Magnesium (Mg+2) transport via diffusion (extracellular to periplasm)
   Magnesium [extracellular space] <=> Magnesium [periplasm]
   Genes: WP_002810031.1 or WP_011330993.1

37. Manganese (Mn+2) transport via diffusion (extracellular to periplasm)
   Mn2+ [extracellular space] <=> Mn2+ [periplasm]
   Genes: WP_002810031.1 or WP_011330993.1

38. Sodium transport via diffusion (extracellular to periplasm)
   Sodium [extracellular space] <=> Sodium [periplasm]
   Genes: WP_002810031.1 or WP_011330993.1

39. Ammonia transport via diffusion (extracellular to periplasm)
   Ammonium [extracellular space] <=> Ammonium [periplasm]
   Genes: WP_002810031.1 or WP_011330993.1 (can also be spontaneous)

40. Nickel transport via diffusion (extracellular to periplasm)
   Nickel [extracellular space] <=> Nickel [periplasm]
   Genes: WP_002810031.1 or WP_011330993.1

41. Nitrite transport via diffusion (extracellular to periplasm)
   Nitrite [extracellular space] <=> Nitrite [periplasm]
   Genes: WP_002810031.1 or WP_011330993.1

42. Nitrate transport via diffusion (extracellular to periplasm)
   Nitrate [extracellular space] <=> Nitrate [periplasm]
   Genes: WP_002810031.1 or WP_011330993.1

43. Phosphate transport via diffusion (extracellular to periplasm)
   Phosphate [extracellular space] <=> Phosphate [periplasm]
   Genes: WP_002810031.1 or WP_011330993.1

44. Propionate transport via diffusion
   Propionate (n-C3:0) [extracellular space] <=> Propionate (n-C3:0) [periplasm]
   Genes: WP_002810031.1 or WP_011330993.1

45. 3-phenylpropionate transport via diffusion (extracellular to periplasm)
   Phenylpropanoate [extracellular space] <=> Phenylpropanoate [periplasm]

46. L-Prolinylglycine transport via diffusion (extracellular to periplasm)
   L-Prolinylglycine [extracellular space] <=> L-Prolinylglycine [periplasm]

47. Pyruvate transport via diffusion (extracellular to periplasm)
   Pyruvate [extracellular space] <=> Pyruvate [periplasm]
   Genes: WP_002810031.1 or WP_011330993.1

48. Sulfite transport via diffusion (extracellular to periplasm)
   Sulfite [extracellular space] <=> Sulfite [periplasm]
   Genes: WP_002810031.1 or WP_011330993.1

49. Sulfate transport via diffusion (extracellular to periplasm)
   Sulfate [extracellular space] <=> Sulfate [periplasm]
   Genes: WP_002810031.1 or WP_011330993.1

50. Taurine transport via diffusion (extracellular to periplasm)
   Taurine [extracellular space] <=> Taurine [periplasm]
   Genes: WP_002810031.1 or WP_011330993.1

51. Thiosulfate transport via diffusion (extracellular to periplasm)
   Thiosulfate [extracellular space] <=> Thiosulfate [periplasm]
   Genes: WP_002810031.1 or WP_011330993.1

52. Urea transport via diffusion (extracellular to periplasm)
   Urea [extracellular space] <=> Urea [periplasm]
   Genes: WP_002811941.1

53. L-valine transport via diffusion (extracellular to periplasm)
   L-Valine [extracellular space] <=> L-Valine [periplasm]
   Genes: WP_002810031.1 or WP_011330993.1

54. Zinc (Zn+2) transport via diffusion (extracellular to periplasm)
   Zinc [extracellular space] <=> Zinc [periplasm]
   Genes: WP_002810031.1 or WP_011330993.1

Genes: WP_002810031.1, WP_011330993.1, WP_002810821.1, WP_002811941.1

Subsystem: Transport, Outer Membrane Porin